# RNA biosynthesis > RNA polymerase II-dependent transcription > RNA polymerase-II assembly and nuclear import > nuclear import factor (GPN2/QQT1)

Organism: Aquilegia oxysepala
Source: MapMan bin assignment (PLAZA 5.0)

Genes assigned to this bin (1):
- Aqoxy6G02598

Identifier: 15.3.1.4
Parent bin: RNA biosynthesis > RNA polymerase II-dependent transcription > RNA polymerase-II assembly and nuclear import
